GDP-L-fucose biosynthesis via de novo pathway in Rhizoctonia solani 123E

Class: Nucleotide-sugar biosynthesis. Proteins placed by automatic annotation (unreviewed entries).

Other members. Genes: V565_265870 (A0A074RFE7)
